AGORA2 Prevotella dentalis DSM 3688: Vitamin B6 metabolism
Organism: Prevotella dentalis DSM 3688
8 reactions and 7 genes.
Reactions are grouped by the subsystem they have in other AGORA2 strains.

1. Erythrose 4-phosphate dehydrogenase (E4PD), EC 1.2.1.72
   D-Erythrose 4-phosphate + Water + Nicotinamide adenine dinucleotide <=> 4-Phospho-D-erythronate + 2 proton + Nicotinamide adenine dinucleotide - reduced  (cytoplasm)
   Genes: HMPREF9136_RS10840
   MetaNetX MNXR1822

2. Pyridoxine biosynthesis glutamine amidotransferase (PLPS), EC 2.4.2.-
   Glyceraldehyde 3-phosphate + L-glutamine + D-ribulose 5-phosphate(2-) => L-glutamate + 3 Water + proton + hydrogenphosphate + Pyridoxal 5-phosphate  (cytoplasm)
   Genes: HMPREF9136_RS08920 or HMPREF9136_RS08925
   MetaNetX MNXR79873

3. O-Phospho-4-hydroxy-L-threonine:2-oxoglutarate aminotransferase (OHPBAT), EC 2.6.1.52
   L-glutamate + 2-Oxo-3-hydroxy-4-phosphobutanoate <=> 2-Oxoglutarate + O-Phospho-4-hydroxy-L-threonine  (cytoplasm)
   Genes: HMPREF9136_RS00895
   MetaNetX MNXR32039

4. 4-Hydroxy-L-threonine synthase (4HTHRS), EC 4.2.3.1
   Water + O-Phospho-4-hydroxy-L-threonine => 4-Hydroxy-L-threonine + hydrogenphosphate  (cytoplasm)
   Genes: HMPREF9136_RS11695
   MetaNetX MNXR239

5. NAD-dependent threonine 4-phosphate dehydrogenase (PHTHRDH), EC 1.1.1.262
   Nicotinamide adenine dinucleotide + O-Phospho-4-hydroxy-L-threonine <=> 2-Amino-3-oxo-4-phosphonooxybutyrate + proton + Nicotinamide adenine dinucleotide - reduced  (cytoplasm)
   Genes: HMPREF9136_RS03405
   MetaNetX MNXR85368

6. Pyridoxamine Kinase (PYDAMK), EC 2.7.1.35
   ATP + Pyridoxamine => ADP + proton + Pyridoxamine 5-phosphate  (cytoplasm)
   Genes: HMPREF9136_RS05065
   Rhea 25107; KEGG R02493; MetaNetX MNXR103357

7. Pyridoxal Kinase (PYDXK), EC 2.7.1.35
   ATP + Pyridoxal => ADP + proton + Pyridoxal 5-phosphate  (cytoplasm)
   Genes: HMPREF9136_RS05065
   Rhea 10227; KEGG R00174; MetaNetX MNXR103361

8. Pyridoxine Kinase (PYDXNK), EC 2.7.1.35
   ATP + Pyridoxine => ADP + proton + Pyridoxine 5-phosphate  (cytoplasm)
   Genes: HMPREF9136_RS05065
   Rhea 25111; KEGG R01909; MetaNetX MNXR103362